Coenzyme A biosynthesis in Collinsella aerofaciens ATCC 25986

Class: Cofactor biosynthesis. Proteins placed by automatic annotation (unreviewed entries).

Sub-pathway: CoA from (R)-pantothenate
Step 1 of 5: pantothenate kinase (EC 2.7.1.33). Genes: coaX (GXM19_05940, A4E982), coaX (GXM19_08160, A4EBN9)
  (R)-pantothenate + ATP = (R)-4'-phosphopantothenate + ADP + H(+) [RHEA:16373]
Step 3 of 5: phosphopantothenoylcysteine decarboxylase (EC 4.1.1.36); phosphopantothenate--cysteine ligase (CTP) (EC 6.3.2.5). Genes: coaBC (GXM19_02810, A4ECC3)
  N-[(R)-4-phosphopantothenoyl]-L-cysteine + H(+) = (R)-4'-phosphopantetheine + CO2 [RHEA:16793]
  (R)-4'-phosphopantothenate + L-cysteine + CTP = N-[(R)-4-phosphopantothenoyl]-L-cysteine + CMP + diphosphate + H(+) [RHEA:19397]
Step 4 of 5: pantetheine-phosphate adenylyltransferase (EC 2.7.7.3). Genes: coaD (GXM19_02115, A4E6T5)
  (R)-4'-phosphopantetheine + ATP + H(+) = 3'-dephospho-CoA + diphosphate [RHEA:19801]
Step 5 of 5: dephospho-CoA kinase (EC 2.7.1.24). Genes: coaE (GXM19_00195, A4ECQ9)
  3'-dephospho-CoA + ATP = ADP + CoA + H(+) [RHEA:18245]
